Glycosphingolipid biosynthesis-lacto and neolacto series in Ovis aries
Subsystem of 9940 (GEMsforTrophicLevels), a genome-scale metabolic model of Ovis aries. It holds 46 reactions and 24 genes.

1. Lactosylceramide 1, 3-N-Acetyl-Beta-D-Glucosaminyltransferase, EC 2.4.1.206
   LacCer pool + UDP-N-acetylglucosamine => H+ + lc3Cer + UDP  (cytosol)
   Genes: ENSOARG00020005246

2. Glucosaminylgalactosylglucosylceramide Beta-Galactosyltransferase, EC 2.4.1.86
   lc3Cer + UDP-galactose => H+ + lc4Cer + UDP  (cytosol)
   Genes: ENSOARG00020002400 or ENSOARG00020006117 or B3GALT2

3. HMR_0861, EC 2.4.99.6
   CMP-N-acetylneuraminate + lc4Cer => 3-isoLM1 + CMP  (cytosol)
   Genes: ST3GAL3 or ST3GAL4

4. Galactoside 2-Alpha-L-Fucosyltransferase, EC 2.4.1.69
   GDP-L-fucose + lc4Cer => GDP + H+ + IV2Fuc-Lc4Cer  (cytosol)
   Genes: ENSOARG00020017334 or FUT1

5. HMR 0867, EC 2.4.1.40
   IV2Fuc-Lc4Cer + UDP-N-acetyl-D-galactosamine => H+ + type I A glycolipid + UDP  (cytosol)
   Genes: ENSOARG00020002455

6. Fucosylgalactoside 3-Alpha-Galactosyltransferase, EC 2.4.1.37
   IV2Fuc-Lc4Cer + UDP-galactose => H+ + type I B glycolipid + UDP  (cytosol)
   Genes: ENSOARG00020002455

7. HMR_0865, EC 2.4.1.87
   lc4Cer + UDP-galactose => G00038 + H+ + UDP  (cytosol)
   Genes: GBGT1

8. HMR_0866, EC 2.4.1.69
   G00038 + GDP-L-fucose => GDP + H+ + type I B glycolipid  (cytosol)
   Genes: ENSOARG00020017334 or FUT1

9. HMR 0875, EC 2.4.1.-
   lc3Cer + UDP-galactose => H+ + paragloboside + UDP  (cytosol)
   Genes: B4GALT3 or B4GALT4 or B4GALT2 or B4GALT1

10. Neolactotetraosylceramide Alpha-2, 3-Sialyltransferase, EC 2.4.99.10
   CMP-N-acetylneuraminate + paragloboside => CMP + H+ + sialyl-3-paragloboside  (cytosol)
   Genes: ST3GAL6

11. Alpha-N-Acetylneuraminate Alpha-2, 8-Sialyltransferase, EC 2.4.99.8
   CMP-N-acetylneuraminate + sialyl-3-paragloboside => 3,8-LD1 + CMP + H+  (cytosol)
   Genes: ST8SIA1

12. 4-Galactosyl-N-Acetylglucosaminide 3-Alpha-L-Fucosyltransferase, EC 2.4.1.152, 2.4.1.-
   GDP-L-fucose + sialyl-3-paragloboside => GDP + H+ + IV3NeuAc,III3Fuc-nLc4Cer  (cytosol)
   Genes: ENSOARG00020008422 or ENSOARG00020024279 or ENSOARG00020025139

13. HMR_0879, EC 2.4.1.87
   paragloboside + UDP-galactose => H+ + nLc5Cer(G00051) + UDP  (cytosol)
   Genes: GBGT1

14. HMR_0880, EC 2.4.1.69
   GDP-L-fucose + nLc5Cer(G00051) => GDP + H+ + type II B antigen  (cytosol)
   Genes: ENSOARG00020017334 or FUT1

15. HMR_0883, EC 2.4.1.69
   GDP-L-fucose + paragloboside => GDP + H+ + IV2Fuc-nLc4Cer  (cytosol)
   Genes: ENSOARG00020017334 or FUT1

16. HMR_0881, EC 2.4.1.37
   IV2Fuc-nLc4Cer + UDP-galactose => H+ + type II B antigen + UDP  (cytosol)
   Genes: ENSOARG00020002455

17. HMR_0882, EC 2.4.1.152, 2.4.1.-
   GDP-L-fucose + IV2Fuc-nLc4Cer => GDP + H+ + III3,IV2Fuc-nLc4Cer  (cytosol)
   Genes: ENSOARG00020008422 or ENSOARG00020024279 or ENSOARG00020025139

18. HMR_0884, EC 2.4.1.40
   IV2Fuc-nLc4Cer + UDP-N-acetyl-D-galactosamine => H+ + type II A antigen + UDP  (cytosol)
   Genes: ENSOARG00020002455

19. HMR_0885, EC 2.4.1.-
   type II A antigen + UDP-galactose => G00057 + H+ + UDP  (cytosol)

20. HMR_0886, EC 2.4.1.69
   G00057 + GDP-L-fucose => GDP + H+ + type III H glycolipid  (cytosol)
   Genes: ENSOARG00020017334 or FUT1

21. HMR_0887, EC 2.4.1.40
   type III H glycolipid + UDP-N-acetyl-D-galactosamine => H+ + type III A glycolipid + UDP  (cytosol)
   Genes: ENSOARG00020002455

22. HMR_0888, EC 2.4.1.152, 2.4.1.65, 2.4.1.-
   GDP-L-fucose + paragloboside => GDP + H+ + III3Fuc-nLc4Cer  (cytosol)
   Genes: ENSOARG00020008422 or ENSOARG00020024279

23. N-Acetyllactosaminide Beta-1, 3-N-Acetylglucosaminyltransferase, EC 2.4.1.149, 2.4.1.-
   paragloboside + UDP-N-acetylglucosamine => H+ + nLc5Cer + UDP  (cytosol)
   Genes: B3GNT2 or B3GNT3 or B3GNT4 or B4GAT1

24. HMR 0890, EC 2.4.1.-
   nLc5Cer + UDP-galactose => H+ + nLc6Cer + UDP  (cytosol)
   Genes: B4GALT3 or B4GALT4 or B4GALT2 or B4GALT1

25. HMR_0891, EC 2.4.1.149, 2.4.1.-
   nLc6Cer + UDP-N-acetylglucosamine => H+ + nLc7Cer + UDP  (cytosol)
   Genes: B3GNT2 or B3GNT3 or B3GNT4 or B4GAT1

26. HMR_0892, EC 2.4.1.-
   nLc7Cer + UDP-galactose => H+ + nLc8Cer + UDP  (cytosol)
   Genes: B3GNT3

27. HMR_0893, EC 2.4.1.152, 2.4.1.65, 2.4.1.-
   GDP-L-fucose + nLc8Cer => G00084 + GDP + H+  (cytosol)
   Genes: ENSOARG00020008422 or ENSOARG00020024279

28. HMR_0894, EC 2.4.1.152, 2.4.1.65, 2.4.1.-
   G00084 + GDP-L-fucose => G00085 + GDP + H+  (cytosol)
   Genes: ENSOARG00020008422 or ENSOARG00020024279

29. HMR_0895, EC 2.4.1.152, 2.4.1.65, 2.4.1.-
   G00085 + GDP-L-fucose => G00086 + GDP + H+  (cytosol)
   Genes: ENSOARG00020008422 or ENSOARG00020024279

30. HMR_0896, EC 2.4.1.152, 2.4.1.65, 2.4.1.-
   GDP-L-fucose + nLc6Cer => GDP + H+ + V3Fuc-nLc6Cer  (cytosol)
   Genes: ENSOARG00020008422 or ENSOARG00020024279

31. HMR_0897, EC 2.4.1.152, 2.4.1.65, 2.4.1.-
   GDP-L-fucose + V3Fuc-nLc6Cer => GDP + H+ + V3Fuc,III3Fuc-nLc6Cer  (cytosol)
   Genes: ENSOARG00020008422 or ENSOARG00020024279

32. HMR_0898, EC 2.4.1.69
   GDP-L-fucose + nLc6Cer => GDP + H+ + VI2Fuc-nLc6  (cytosol)
   Genes: ENSOARG00020017334 or FUT1

33. HMR_0899, EC 2.4.1.152, 2.4.1.65, 2.4.1.-
   GDP-L-fucose + VI2Fuc-nLc6 => G00081 + GDP + H+  (cytosol)
   Genes: ENSOARG00020008422 or ENSOARG00020024279

34. HMR_0900, EC 2.4.1.152, 2.4.1.65, 2.4.1.-
   G00081 + GDP-L-fucose => G00082 + GDP + H+  (cytosol)
   Genes: ENSOARG00020008422 or ENSOARG00020024279

35. HMR_0901, EC 2.4.1.37
   UDP-galactose + VI2Fuc-nLc6 => G00083 + H+ + UDP  (cytosol)
   Genes: ENSOARG00020002455

36. HMR_0902, EC 2.4.1.40
   UDP-N-acetyl-D-galactosamine + VI2Fuc-nLc6 => G00072 + H+ + UDP  (cytosol)
   Genes: ENSOARG00020002455

37. HMR_0903, EC 2.4.1.-
   G00072 + UDP-galactose => G00073 + H+ + UDP  (cytosol)

38. HMR_0904, EC 2.4.1.69
   G00073 + GDP-L-fucose => G00074 + GDP + H+  (cytosol)
   Genes: ENSOARG00020017334 or FUT1

39. HMR_0905, EC 2.4.1.40
   G00074 + UDP-N-acetyl-D-galactosamine => H+ + type IIIAb + UDP  (cytosol)
   Genes: ENSOARG00020002455

40. HMR 0906, EC 2.4.1.150
   nLc6Cer + UDP-N-acetylglucosamine => G00077 + H+ + UDP  (cytosol)
   Genes: ENSOARG00020024347

41. HMR 0907, EC 2.4.1.-
   G00077 + UDP-galactose => H+ + iso-nLc8Cer + UDP  (cytosol)

42. Galactoside 2-Alpha-L-Fucosyltransferase, EC 2.4.1.69
   GDP-L-fucose + iso-nLc8Cer => GDP + H+ + monofucosyllactoisooctaosylceramide  (cytosol)
   Genes: ENSOARG00020017334 or FUT1

43. Galactoside 2-Alpha-L-Fucosyltransferase, EC 2.4.1.69
   GDP-L-fucose + monofucosyllactoisooctaosylceramide => G00079 + GDP + H+  (cytosol)
   Genes: ENSOARG00020017334 or FUT1

44. HMR 0910, EC 2.4.99.10
   CMP-N-acetylneuraminate + nLc6Cer => CMP + H+ + VI3NeuAc-nLc6Cer  (cytosol)
   Genes: ST3GAL6

45. 4-Galactosyl-N-Acetylglucosaminide 3-Alpha-L-Fucosyltransferase, EC 2.4.1.152, 2.4.1.65, 2.4.1.-
   GDP-L-fucose + nLc6Cer => GDP + H+ + III3Fuc-nLc6Cer  (cytosol)
   Genes: ENSOARG00020008422 or ENSOARG00020024279

46. UDP-Alpha-D-Galactose:Sphingosine 1-Beta-Galactosyltransferase, EC 2.4.1.23
   sphingosine + UDP-galactose <=> H+ + psychosine + UDP  (cytosol)